Glycerophospholipid metabolism - Yersinia ruckeri YRB
KEGG pathway yru00564
Organism: Yersinia ruckeri YRB (Prokaryotes > Bacteria > Enterobacteria > Yersinia)
Genes are placed on KEGG's reference pathway by orthology. The organism may not use every step.
Class: Metabolism > Lipid metabolism

## Phosphatidylethanolamine (PE) biosynthesis, PA => PS => PE (module M00093, complete in this genome)
Step 1: Phosphatidate => CDP-diacylglycerol. CTP + Phosphatidate <=> Diphosphate + CDP-diacylglycerol (R01799, EC 2.7.7.41). Catalysed by phosphatidate cytidylyltransferase: cdsA (BD65_1189).
Step 2: CDP-diacylglycerol => Phosphatidylserine. CDP-diacylglycerol + L-Serine <=> CMP + Phosphatidylserine (R01800, EC 2.7.8.8). Catalysed by CDP-diacylglycerol---serine O-phosphatidyltransferase: pssA (BD65_1155).
Step 3: Phosphatidylserine => Phosphatidylethanolamine. Phosphatidylserine <=> Phosphatidylethanolamine + CO2 (R02055, EC 4.1.1.65). Catalysed by phosphatidylserine decarboxylase: psd (BD65_2282).

## Further reactions
* 1,2-Diacyl-sn-glycerol => Phosphatidate. ATP + 1,2-Diacyl-sn-glycerol <=> ADP + Phosphatidate (R02240, EC 2.7.1.107). Catalysed by diacylglycerol kinase (ATP): dgkA (BD65_1583).
* Phosphatidylcholine => 1-Acyl-sn-glycero-3-phosphocholine. Phosphatidylcholine + H2O <=> 1-Acyl-sn-glycero-3-phosphocholine + Fatty acid (R01315, EC 3.1.1.4). Catalysed by phospholipase A1/A2: pldA (BD65_1741).
* Phosphatidylcholine => 2-Acyl-sn-glycero-3-phosphocholine. Phosphatidylcholine + H2O <=> 2-Acyl-sn-glycero-3-phosphocholine + Fatty acid (R01316, EC 3.1.1.32). Catalysed by phospholipase A1/A2: pldA.
* sn-Glycero-3-phosphocholine => sn-Glycerol 3-phosphate + Choline. sn-Glycero-3-phosphocholine + H2O <=> Choline + sn-Glycerol 3-phosphate (R01030, EC 3.1.4.46). Catalysed by glycerophosphoryl diester phosphodiesterase: BD65_1699, BD65_1736.
* sn-Glycerol 3-phosphate <=> Glycerone phosphate. sn-Glycerol 3-phosphate + NAD+ <=> Glycerone phosphate + NADH + H+ (R00842, EC 1.1.1.94). Catalysed by glycerol-3-phosphate dehydrogenase (NAD(P)+): BD65_1904.
* 1-Acyl-sn-glycerol 3-phosphate => Phosphatidate. Phosphatidate + CoA <=> 1-Acyl-sn-glycerol 3-phosphate + Acyl-CoA (R02241, EC 2.3.1.51). Catalysed by 1-acyl-sn-glycerol-3-phosphate acyltransferase: plsC (BD65_1377).
* sn-Glycerol 3-phosphate <=> Glycerone phosphate. sn-Glycerol 3-phosphate + NADP+ <=> Glycerone phosphate + NADPH + H+ (R00844, EC 1.1.1.94). Catalysed by glycerol-3-phosphate dehydrogenase (NAD(P)+): BD65_1904.
* sn-Glycerol 3-phosphate <=> Glycerone phosphate. sn-Glycerol 3-phosphate + FAD <=> Glycerone phosphate + FADH2 (R00848, EC 1.1.5.3). Catalysed by glycerol-3-phosphate dehydrogenase: glpA (BD65_1734), BD65_2122; glycerol-3-phosphate dehydrogenase subunit B: glpB (BD65_1733); glycerol-3-phosphate dehydrogenase subunit C: glpC (BD65_1732).
* sn-Glycerol 3-phosphate => 1-Acyl-sn-glycerol 3-phosphate. sn-Glycerol 3-phosphate + Acyl-CoA <=> 1-Acyl-sn-glycerol 3-phosphate + CoA (R00851, EC 2.3.1.15). Catalysed by glycerol-3-phosphate O-acyltransferase: plsB (BD65_1584).
* sn-Glycerol 3-phosphate => 1-Acyl-sn-glycerol 3-phosphate. Acyl phosphate + sn-Glycerol 3-phosphate <=> 1-Acyl-sn-glycerol 3-phosphate + Orthophosphate (R12241, EC 2.3.1.275). Catalysed by acyl phosphate:glycerol-3-phosphate acyltransferase: plsY (BD65_1399).
* Phosphatidylserine => 2-Acyl-sn-glycero-3-phosphoserine. Phosphatidylserine + H2O <=> 2-Acyl-sn-glycero-3-phosphoserine + Fatty acid (R04034, EC 3.1.1.32). Catalysed by phospholipase A1/A2: pldA.
* Phosphatidylethanolamine => 1-Acyl-sn-glycero-3-phosphoethanolamine. Phosphatidylethanolamine + H2O <=> 1-Acyl-sn-glycero-3-phosphoethanolamine + Fatty acid (R02053, EC 3.1.1.4). Catalysed by phospholipase A1/A2: pldA.
* sn-Glycero-3-phosphoethanolamine => Ethanolamine + sn-Glycerol 3-phosphate. sn-Glycero-3-phosphoethanolamine + H2O <=> Ethanolamine + sn-Glycerol 3-phosphate (R01470, EC 3.1.4.46). Catalysed by glycerophosphoryl diester phosphodiesterase: BD65_1699, BD65_1736.
* Phosphatidylethanolamine => 2-Acyl-sn-glycero-3-phosphoethanolamine. Phosphatidylethanolamine + H2O <=> 2-Acyl-sn-glycero-3-phosphoethanolamine + Fatty acid (R02054, EC 3.1.1.32). Catalysed by phospholipase A1/A2: pldA.
* 2-Acyl-sn-glycero-3-phosphoethanolamine => Phosphatidylethanolamine. Acyl-[acyl-carrier protein] + 2-Acyl-sn-glycero-3-phosphoethanolamine <=> Acyl-carrier protein + Phosphatidylethanolamine (R04864, EC 2.3.1.40). Catalysed by acyl-[acyl-carrier-protein]-phospholipid O-acyltransferase / long-chain-fatty-acid--[acyl-carrier-protein] ligase: BD65_1234.
* CDP-diacylglycerol => Phosphatidate. CDP-diacylglycerol + H2O <=> CMP + Phosphatidate (R01797, EC 3.6.1.26). Catalysed by CDP-diacylglycerol pyrophosphatase: BD65_2094.
* CDP-diacylglycerol => Phosphatidylglycerophosphate. CDP-diacylglycerol + sn-Glycerol 3-phosphate <=> CMP + Phosphatidylglycerophosphate (R01801, EC 2.7.8.5). Catalysed by CDP-diacylglycerol---glycerol-3-phosphate 3-phosphatidyltransferase: pgsA (BD65_647).
* Phosphatidylglycerophosphate => Phosphatidylglycerol. Phosphatidylglycerophosphate + H2O <=> Phosphatidylglycerol + Orthophosphate (R02029, EC 3.1.3.27). Catalysed by phosphatidylglycerophosphatase A: pgpA (BD65_2809); phosphatidylglycerophosphatase B: pgpB (BD65_300).
* Phosphatidylglycerol => Cardiolipin. 2 Phosphatidylglycerol <=> Cardiolipin + Glycerol (R07390, EC 2.7.8.-). Catalysed by cardiolipin synthase A/B: cls (BD65_259).

## Other genes on the map
* BD65_1738: prolyl oligopeptidase family protein [K01048; EC 3.1.1.5]

## Modules complete in this genome
* Phosphatidylethanolamine (PE) biosynthesis, PA => PS => PE (M00093)
